Starch and sucrose metabolism - Ipomoea triloba (trilobed morning glory)
KEGG pathway itr00500
Organism: Ipomoea triloba (trilobed morning glory) (Eukaryotes > Plants > Eudicots > Morning-glory family)
The steps and any description are KEGG's general ones. This genome's genes are matched to them by orthology.
Class: Metabolism > Carbohydrate metabolism

Glycogen biosynthesis, glucose-1P => glycogen/starch (module M00854, complete in this genome)
Step 1: D-Glucose 1-phosphate => UDP-glucose. UTP + D-Glucose 1-phosphate <=> Diphosphate + UDP-glucose (R00289, EC 2.7.7.9). Catalysed by UTP--glucose-1-phosphate uridylyltransferase: 116000373.
Step 2: UDP-glucose => Amylose. UDP-glucose + Amylose <=> UDP + Amylose (R00292, EC 2.4.1.242). Catalysed by granule-bound starch synthase: 116027359.
Step 3: From the substrate of step 1: D-Glucose 1-phosphate => ADP-glucose. ATP + D-Glucose 1-phosphate <=> Diphosphate + ADP-glucose (R00948, EC 2.7.7.27). Catalysed by glucose-1-phosphate adenylyltransferase: 116001914, 116030987, 116032187, 116032846, 116022148, 116009158, 115995746, 116027735, 116029462, 116029573.
Step 4: ADP-glucose => Amylose. ADP-glucose + Amylose <=> ADP + Amylose (R02421, EC 2.4.1.21, 2.4.1.242). Catalysed by starch synthase: 116017974, 116032534, 116012556, 116013497, 115999029, 116014210, 116000520; granule-bound starch synthase: 116027359.
Step 5: Amylose <=> Starch (R02110, EC 2.4.1.18). Catalysed by 1,4-alpha-glucan branching enzyme: 116021268, 116006957, 116025473.

Glycogen degradation, glycogen => glucose-6P (module M00855, partly present)
Step 1: Starch => D-Glucose 1-phosphate. Starch + Orthophosphate <=> Amylose + D-Glucose 1-phosphate (R02111, EC 2.4.1.1). Catalysed by glycogen phosphorylase: 116004572, 116004590, 116020595, 116000939; 4-alpha-glucanotransferase: 116020659, 116006853, 116029316.
Step 2: D-Glucose 1-phosphate <=> D-Glucose 6-phosphate (R08639, EC 5.4.2.2). Catalysed by phosphoglucomutase: 116020738, 116025278.

Further reactions
- Starch => Maltodextrin. Starch + n H2O <=> (n+1) Maltodextrin (R11261, EC 3.2.1.68). Catalysed by isoamylase: 116016687, 116012714, 116028146.
- D-Glucose => D-Glucose 6-phosphate. ATP + D-Glucose <=> ADP + D-Glucose 6-phosphate (R00299, EC 2.7.1.1). Catalysed by hexokinase: 116003538, 116008035, 116022971, 116024803, 116012838, 116013690, 116027234, 115999283.
- alpha,alpha-Trehalose => D-Glucose. alpha,alpha-Trehalose + H2O <=> 2 D-Glucose (R00010, EC 3.2.1.28). Catalysed by alpha,alpha-trehalase: 116028096.
- D-Glucose 6-phosphate <=> D-Fructose 6-phosphate (R00771, EC 5.3.1.9). Catalysed by glucose-6-phosphate isomerase: 116027456, 116027733.
- UDP-glucose + D-Glucose 6-phosphate => alpha,alpha'-Trehalose 6-phosphate. UDP-glucose + alpha-D-Glucose 6-phosphate <=> UDP + alpha,alpha'-Trehalose 6-phosphate (R02737, EC 2.4.1.15). Catalysed by trehalose 6-phosphate synthase/phosphatase: 116032499, 116032833, 116007292, 116011461, 116024863, 116025537, 116025797, 115997420, 116027332, 116029345.
- alpha,alpha'-Trehalose 6-phosphate => alpha,alpha-Trehalose. alpha,alpha'-Trehalose 6-phosphate + H2O <=> alpha,alpha-Trehalose + Orthophosphate (R02778, EC 3.1.3.12). Catalysed by trehalose 6-phosphate phosphatase: 116032153, 116021047, 116021886, 116012015, 116012270, 116026576, 116014482, 116000192, 116000394; trehalose 6-phosphate synthase/phosphatase: 116032499, 116032833, 116007292, 116011461, 116024863, 116025537, 116025797, 115997420, 116027332, 116029345.
- Cellobiose => D-Glucose. Cellobiose + H2O <=> 2 D-Glucose (R00306, EC 3.2.1.21). Catalysed by beta-glucosidase: 116032166, 116004443, 116033540, 116033655, 115996696, 116011116, 116028794, 116029310; beta-glucosidase: 116016832, 116016853, 116004685, 116004756, 116033307, 116006245, 116007006, 116007080, 116024668, 116025373, 116025552, 116025556, 116025634, 116015470, 116016213, 116016214; beta-glucosidase: 116031948, 116019601, 116019602, 116019813, 116019815, 116020184, 116010880, 115996817, 116029285, 116029622.
- Cellulose => Cellodextrin. Cellulose + H2O <=> Cellulose + Cellodextrin (R11307, EC 3.2.1.4). Catalysed by endoglucanase: 116017111, 116017329, 116003628, 116032532, 116006730, 116022365, 116023276, 116023337, 116024718, 116012146, 116025417, 116012937, 116026542, 116026891, 116026892, 116026893, 115999186, 116015319, 116015444, 116028829, 116028844.
- Cellodextrin => Cellobiose + D-Glucose. Cellodextrin + (n-2) H2O <=> (n-2) D-Glucose + Cellobiose (R02887, EC 3.2.1.21). Catalysed by beta-glucosidase: 116032166, 116004443, 116033540, 116033655, 115996696, 116011116, 116028794, 116029310; beta-glucosidase: 116016832, 116016853, 116004685, 116004756, 116033307, 116006245, 116007006, 116007080, 116024668, 116025373, 116025552, 116025556, 116025634, 116015470, 116016213, 116016214; beta-glucosidase: 116031948, 116019601, 116019602, 116019813, 116019815, 116020184, 116010880, 115996817, 116029285, 116029622.
- Cellodextrin <=> Cellobiose (R11308, EC 3.2.1.4). Catalysed by endoglucanase: 116017111, 116017329, 116003628, 116032532, 116006730, 116022365, 116023276, 116023337, 116024718, 116012146, 116025417, 116012937, 116026542, 116026891, 116026892, 116026893, 115999186, 116015319, 116015444, 116028829, 116028844.
- ADP-glucose => D-Glucose 1-phosphate. ADP-glucose + H2O <=> AMP + D-Glucose 1-phosphate (R00951, EC 3.6.1.21). Catalysed by ADP-sugar diphosphatase: 116027592.
- Starch <=> Dextrin + Maltose (R02112, EC 3.2.1.1, 3.2.1.2). Catalysed by alpha-amylase: 116030242, 116030243, 116030244, 116019759, 116006589, 116012376, 116026659, 116026677, 116027027, 116027397; beta-amylase: 116001846, 116016864, 116017078, 116017505, 116019094, 116005783, 116033707, 116024526, 116027206, 116027825.
- Maltose => D-Glucose. Maltose + H2O <=> 2 D-Glucose (R00028, EC 3.2.1.20). Catalysed by alpha-glucosidase: 116019209, 116027447.
- Maltose => D-Glucose + Amylose. Amylose + n D-Glucose <=> n Maltose (R05196, EC 2.4.1.25). Catalysed by 4-alpha-glucanotransferase: 116020659, 116006853, 116029316.
- Maltodextrin => Maltose. Maltodextrin + H2O <=> Maltose (R11262, EC 3.2.1.1, 3.2.1.2). Catalysed by alpha-amylase: 116030242, 116030243, 116030244, 116019759, 116006589, 116012376, 116026659, 116026677, 116027027, 116027397; beta-amylase: 116001846, 116016864, 116017078, 116017505, 116019094, 116005783, 116033707, 116024526, 116027206, 116027825.
- UDP-glucose => Sucrose 6'-phosphate. UDP-glucose + D-Fructose 6-phosphate <=> UDP + Sucrose 6'-phosphate (R00766, EC 2.4.1.14). Catalysed by sucrose-phosphate synthase: 116002183, 116011867, 116016475.
- Sucrose 6'-phosphate => Sucrose. Sucrose 6'-phosphate + H2O <=> Sucrose + Orthophosphate (R00805, EC 3.1.3.24). Catalysed by sucrose-6-phosphatase: 116005516.
- Sucrose => D-Glucose + D-Fructose. Sucrose + H2O <=> D-Fructose + D-Glucose (R00801, EC 3.2.1.20, 3.2.1.26). Catalysed by alpha-glucosidase: 116019209, 116027447; beta-fructofuranosidase: 116020793, 116007356, 116009694, 116023103, 116010668, 116025752, 116012650, 116000985, 116029919.
- D-Fructose => D-Fructose 6-phosphate. ATP + D-Fructose <=> ADP + D-Fructose 6-phosphate (R00760, EC 2.7.1.1, 2.7.1.4). Catalysed by hexokinase: 116003538, 116008035, 116022971, 116024803, 116012838, 116013690, 116027234, 115999283; fructokinase: 116030853, 116025918, 116025922, 115998248, 116014465.
- D-Fructose + UDP-glucose => Sucrose. UDP-glucose + D-Fructose <=> UDP + Sucrose (R00806, EC 2.4.1.13). Catalysed by sucrose synthase: 116017109, 116020876, 116022397, 116009826, 116009928, 115996551, 116014398.
- Sucrose 6-phosphate => D-Fructose + D-Glucose 6-phosphate. Sucrose 6-phosphate + H2O <=> D-Fructose + D-Glucose 6-phosphate (R03921, EC 3.2.1.26). Catalysed by beta-fructofuranosidase: 116020793, 116007356, 116009694, 116023103, 116010668, 116025752, 116012650, 116000985, 116029919.
- 1,3-beta-D-Glucan => D-Glucose. 1,3-beta-D-Glucan + H2O <=> D-Glucose + 1,3-beta-D-Glucan (R00308, EC 3.2.1.39). Catalysed by glucan endo-1,3-beta-glucosidase 1/2/3: 116031392, 116031407, 116012115, 116026305, 115999679, 116028638; glucan endo-1,3-beta-glucosidase 4: 116024599, 116014908; glucan endo-1,3-beta-glucosidase 5/6: 116019483, 116006611, 116012292.
- beta-D-Glucoside => D-Glucose. beta-D-Glucoside + H2O <=> D-Glucose + ROH (R03527, EC 3.2.1.21). Catalysed by beta-glucosidase: 116032166, 116004443, 116033540, 116033655, 115996696, 116011116, 116028794, 116029310; beta-glucosidase: 116016832, 116016853, 116004685, 116004756, 116033307, 116006245, 116007006, 116007080, 116024668, 116025373, 116025552, 116025556, 116025634, 116015470, 116016213, 116016214; beta-glucosidase: 116031948, 116019601, 116019602, 116019813, 116019815, 116020184, 116010880, 115996817, 116029285, 116029622.

Modules complete in this genome
- Glycogen biosynthesis, glucose-1P => glycogen/starch (M00854)
